Carbohydrate metabolism > oligosaccharide metabolism > stachyose synthase
Solanum lycopersicum, MapMan bin assignment (MapMan store resource 539)

Identifier: 3.4.4
Parent bin: Carbohydrate metabolism > oligosaccharide metabolism

Genes assigned to this bin (1):
- LOC101263843 (stachyose synthase)
